Biosynthesis of various siderophores - Shouchella hunanensis
KEGG pathway shua00975
Organism: Shouchella hunanensis (Prokaryotes > Bacteria > Bacilli > Shouchella)
Projected from a reference pathway through KEGG orthologs, so not all of it need apply to this organism.
Class: Metabolism > Biosynthesis of other secondary metabolites

Petrobactin biosynthesis, spermidine => petrobactin (module M01060, complete in this genome):
1. 3-Dehydroshikimate => 3,4-Dihydroxybenzoate. 3-Dehydroshikimate <=> 3,4-Dihydroxybenzoate + H2O (R01627, EC 4.2.1.118). Catalysed by 3-dehydroshikimate dehydratase: PQ477_16925.
2. 3,4-Dihydroxybenzoate => (3,4-Dihydroxybenzoyl)adenylate. ATP + 3,4-Dihydroxybenzoate <=> Diphosphate + (3,4-Dihydroxybenzoyl)adenylate (R12576, EC 6.2.1.62). Catalysed by 3,4-dihydroxybenzoate---[aryl-carrier protein] ligase: PQ477_16910.
3. (3,4-Dihydroxybenzoyl)adenylate => 3,4-Dihydroxybenzoyl-[aryl-carrier protein]. (3,4-Dihydroxybenzoyl)adenylate + Aryl-carrier protein <=> AMP + 3,4-Dihydroxybenzoyl-[aryl-carrier protein] (R12577, EC 6.2.1.62). Catalysed by 3,4-dihydroxybenzoate---[aryl-carrier protein] ligase: PQ477_16910.
4. New starting compound: Spermidine + Citrate => N-Citryl-spermidine. Spermidine + Citrate + ATP <=> N-Citryl-spermidine + AMP + Diphosphate (R12596, EC 6.3.2.-). Catalysed by spermidine-citrate ligase: PQ477_16900.
5. N-Citryl-spermidine => N8,N'8-Citryl-bis(spermidine). N-Citryl-spermidine + Spermidine + ATP <=> N8,N'8-Citryl-bis(spermidine) + AMP + Diphosphate (R12598, EC 6.3.2.-). Catalysed by 3,4-dihydroxybenzoyl-citryl-spermidine/N-citryl-spermidine--spermidine ligase: PQ477_16905.
6. N8,N'8-Citryl-bis(spermidine) => N1-(3,4-Dihydroxybenzoyl)-N8,N'8-citryl-bis(spermidine). N8,N'8-Citryl-bis(spermidine) + 3,4-Dihydroxybenzoyl-[aryl-carrier protein] <=> N1-(3,4-Dihydroxybenzoyl)-N8,N'8-citryl-bis(spermidine) + Aryl-carrier protein (R12600). Catalysed by petrobactin synthase: PQ477_16920.
7. From the product of step 4: N-Citryl-spermidine + 3,4-Dihydroxybenzoyl-[aryl-carrier protein] => N1-(3,4-Dihydroxybenzoyl)-N8-citryl spermidine. N-Citryl-spermidine + 3,4-Dihydroxybenzoyl-[aryl-carrier protein] <=> N1-(3,4-Dihydroxybenzoyl)-N8-citryl spermidine + Aryl-carrier protein (R12597). Catalysed by petrobactin synthase: PQ477_16920.
8. N1-(3,4-Dihydroxybenzoyl)-N8-citryl spermidine => N1-(3,4-Dihydroxybenzoyl)-N8,N'8-citryl-bis(spermidine). N1-(3,4-Dihydroxybenzoyl)-N8-citryl spermidine + Spermidine + ATP <=> N1-(3,4-Dihydroxybenzoyl)-N8,N'8-citryl-bis(spermidine) + AMP + Diphosphate (R12599, EC 6.3.2.-). Catalysed by 3,4-dihydroxybenzoyl-citryl-spermidine/N-citryl-spermidine--spermidine ligase: PQ477_16905.
9. N1-(3,4-Dihydroxybenzoyl)-N8,N'8-citryl-bis(spermidine) => Petrobactin. N1-(3,4-Dihydroxybenzoyl)-N8,N'8-citryl-bis(spermidine) + 3,4-Dihydroxybenzoyl-[aryl-carrier protein] <=> Petrobactin + Aryl-carrier protein (R12601). Catalysed by petrobactin synthase: PQ477_16920.

Further reactions:
  Links L-Aspartate 4-semialdehyde and L-2,4-Diaminobutanoate. L-Glutamate + L-Aspartate 4-semialdehyde <=> 2-Oxoglutarate + L-2,4-Diaminobutanoate (R06977, EC 2.6.1.76). Catalysed by diaminobutyrate-2-oxoglutarate transaminase: ectB (PQ477_09895).
  Cadaverine + FADH2 + Oxygen <=> N-Hydroxycadaverine + FAD + H2O (R13598, EC 1.14.13.-). Catalysed by putrescine/cadaverine/1,3-diaminopropane N-hydroxylase: PQ477_14320.

Other genes on the map:
  PQ477_16915: phosphopantetheine-binding protein [K24111]

Modules complete in this genome:
  Petrobactin biosynthesis, spermidine => petrobactin (M01060)
